Nucleotide metabolism > pyrimidines > phosphotransfers
Populus trichocarpa, MapMan bin assignment (PLAZA 5.0)

Identifier: 6.2.3
Parent bin: Nucleotide metabolism > pyrimidines
Child terms with annotated genes: Nucleotide metabolism > pyrimidines > phosphotransfers > uridylate kinase (4); Nucleotide metabolism > pyrimidines > phosphotransfers > plastidial UMP kinase (PUMPKIN) (1)

Nucleotide metabolism > pyrimidines > phosphotransfers > uridylate kinase (4):
LOC18105025 LOC7476752 LOC7483783 LOC7486802

Nucleotide metabolism > pyrimidines > phosphotransfers > plastidial UMP kinase (PUMPKIN) (1):
- LOC18099009 (uridylate kinase PUMPKIN, chloroplastic)
